A KEGG organism pathway
Organism: Gordonibacter pamelaeae (Prokaryotes > Bacteria > Actinomycetota > Gordonibacter)
Genes are placed on KEGG's reference pathway by orthology. The organism may not use every step.

[Reactions]
  1-(5-Phospho-D-ribosyl)-ATP => Phosphoribosyl-AMP. 1-(5-Phospho-D-ribosyl)-ATP + H2O <=> Phosphoribosyl-AMP + Diphosphate (R04035, EC 3.6.1.31). Catalysed by phosphoribosyl-ATP pyrophosphohydrolase: GPA_18270.
  Phosphoribosyl-AMP => 5-(5-Phospho-D-ribosylaminoformimino)-1-(5-phosphoribosyl)-imidazole-4-carboxamide. Phosphoribosyl-AMP + H2O <=> 5-(5-Phospho-D-ribosylaminoformimino)-1-(5-phosphoribosyl)-imidazole-4-carboxamide (R04037, EC 3.5.4.19). Catalysed by phosphoribosyl-AMP cyclohydrolase: GPA_31870.
  3-(Imidazol-4-yl)-2-oxopropyl phosphate <=> L-Histidinol phosphate. L-Histidinol phosphate + 2-Oxoglutarate <=> 3-(Imidazol-4-yl)-2-oxopropyl phosphate + L-Glutamate (R03243, EC 2.6.1.9). Catalysed by histidinol-phosphate aminotransferase: GPA_31930.
  L-Histidinol phosphate => L-Histidinol. L-Histidinol phosphate + H2O <=> L-Histidinol + Orthophosphate (R03013, EC 3.1.3.15). Catalysed by histidinol-phosphatase (PHP family): GPA_06400.
  L-Glutamate + L-Cysteine => gamma-L-Glutamyl-L-cysteine. ATP + L-Glutamate + L-Cysteine <=> ADP + Orthophosphate + gamma-L-Glutamyl-L-cysteine (R00894, EC 6.3.2.2). Catalysed by glutamate---cysteine ligase: GPA_01210.
  Imidazole-4-acetaldehyde => Imidazole-4-acetate. Imidazole-4-acetaldehyde + NAD+ + H2O <=> Imidazole-4-acetate + NADH + H+ (R04065, EC 1.2.1.3). Catalysed by aldehyde dehydrogenase (NAD+): GPA_02080, GPA_08070.
  L-Histidine => Histamine. L-Histidine <=> Histamine + CO2 (R01167, EC 4.1.1.22). Catalysed by histidine decarboxylase: GPA_07450.

Name of this pathway: Histidine metabolism - Gordonibacter pamelaeae
KEGG pathway gpa00340
Class: Metabolism > Amino acid metabolism
